(S)-allantoin degradation in Sphaerisporangium krabiense

Class: Nitrogen metabolism. Proteins placed by automatic annotation (unreviewed entries).

Sub-pathway: (S)-ureidoglycolate from allantoate (aminidohydrolase route)
Step 1 of 1: allantoicase (EC 3.5.3.4). Genes: alc (BJ981_004913, A0A7W9DSJ3)
  allantoate + H2O = (S)-ureidoglycolate + urea [RHEA:11016]
